# Lysine biosynthesis - Antarctobacter heliothermus
KEGG pathway aht00300
Organism: Antarctobacter heliothermus (Prokaryotes > Bacteria > Alphaproteobacteria > Antarctobacter)
The steps and any description are KEGG's general ones. This genome's genes are matched to them by orthology.
Class: Metabolism > Amino acid metabolism

## Lysine biosynthesis, succinyl-DAP pathway, aspartate => lysine (module M00016, complete in this genome)
Step 1: L-Aspartate => 4-Phospho-L-aspartate. ATP + L-Aspartate <=> ADP + 4-Phospho-L-aspartate (R00480, EC 2.7.2.4). Catalysed by aspartate kinase: ANTHELSMS3_04392, ask (ANTHELSMS3_02978).
Step 2: 4-Phospho-L-aspartate => L-Aspartate 4-semialdehyde. L-Aspartate 4-semialdehyde + Orthophosphate + NADP+ <=> 4-Phospho-L-aspartate + NADPH + H+ (R02291, EC 1.2.1.11). Catalysed by aspartate-semialdehyde dehydrogenase: ANTHELSMS3_01430.
Step 3: L-Aspartate 4-semialdehyde => (2S,4S)-4-Hydroxy-2,3,4,5-tetrahydrodipicolinate. L-Aspartate 4-semialdehyde + Pyruvate <=> (2S,4S)-4-Hydroxy-2,3,4,5-tetrahydrodipicolinate + H2O (R10147, EC 4.3.3.7). Catalysed by 4-hydroxy-tetrahydrodipicolinate synthase: ANTHELSMS3_02025, ANTHELSMS3_04481, ANTHELSMS3_04493, dapAL (ANTHELSMS3_04908), ANTHELSMS3_04922, ANTHELSMS3_02477.
Step 4: (2S,4S)-4-Hydroxy-2,3,4,5-tetrahydrodipicolinate => 2,3,4,5-Tetrahydrodipicolinate. 2,3,4,5-Tetrahydrodipicolinate + NAD+ + H2O <=> (2S,4S)-4-Hydroxy-2,3,4,5-tetrahydrodipicolinate + NADH + H+ (R04198, EC 1.17.1.8). Catalysed by 4-hydroxy-tetrahydrodipicolinate reductase: dapB (ANTHELSMS3_02015). Alternatively: 2,3,4,5-Tetrahydrodipicolinate + NADP+ + H2O <=> (2S,4S)-4-Hydroxy-2,3,4,5-tetrahydrodipicolinate + NADPH + H+ (R04199, EC 1.17.1.8). Catalysed by 4-hydroxy-tetrahydrodipicolinate reductase: dapB.
Step 5: 2,3,4,5-Tetrahydrodipicolinate => N-Succinyl-2-L-amino-6-oxoheptanedioate. Succinyl-CoA + 2,3,4,5-Tetrahydrodipicolinate + H2O <=> CoA + N-Succinyl-2-L-amino-6-oxoheptanedioate (R04365, EC 2.3.1.117). Catalysed by 2,3,4,5-tetrahydropyridine-2,6-dicarboxylate N-succinyltransferase: dapD (ANTHELSMS3_01426).
Step 6: N-Succinyl-2-L-amino-6-oxoheptanedioate <=> N-Succinyl-LL-2,6-diaminoheptanedioate. N-Succinyl-LL-2,6-diaminoheptanedioate + 2-Oxoglutarate <=> N-Succinyl-2-L-amino-6-oxoheptanedioate + L-Glutamate (R04475, EC 2.6.1.17). Catalysed by acetylornithine/N-succinyldiaminopimelate aminotransferase: astC (ANTHELSMS3_04546).
Step 7: N-Succinyl-LL-2,6-diaminoheptanedioate => LL-2,6-Diaminoheptanedioate. N-Succinyl-LL-2,6-diaminoheptanedioate + H2O <=> Succinate + LL-2,6-Diaminoheptanedioate (R02734, EC 3.5.1.18). Catalysed by succinyl-diaminopimelate desuccinylase: ANTHELSMS3_00512, ANTHELSMS3_01422.
Step 8: LL-2,6-Diaminoheptanedioate <=> meso-2,6-Diaminoheptanedioate (R02735, EC 5.1.1.7). Catalysed by diaminopimelate epimerase: dapF (ANTHELSMS3_00626).
Step 9: meso-2,6-Diaminoheptanedioate => L-Lysine. meso-2,6-Diaminoheptanedioate <=> L-Lysine + CO2 (R00451, EC 4.1.1.20). Catalysed by diaminopimelate decarboxylase: ANTHELSMS3_01151, ANTHELSMS3_04613, ANTHELSMS3_04614.

## Further reactions
- 2-Oxoadipate <=> L-2-Aminoadipate. L-2-Aminoadipate + 2-Oxoglutarate <=> 2-Oxoadipate + L-Glutamate (R01939, EC 2.6.1.39). Catalysed by 2-aminoadipate transaminase: lysN (ANTHELSMS3_02526).
- N6-(L-1,3-Dicarboxypropyl)-L-lysine <=> L-Lysine. N6-(L-1,3-Dicarboxypropyl)-L-lysine + NAD+ + H2O <=> L-Lysine + 2-Oxoglutarate + NADH + H+ (R00715, EC 1.5.1.7). Catalysed by saccharopine dehydrogenase (NAD+, L-lysine forming): ANTHELSMS3_00159.
- meso-2,6-Diaminoheptanedioate => UDP-N-acetylmuramoyl-L-alanyl-gamma-D-glutamyl-meso-2,6-diaminopimelate. ATP + UDP-N-acetylmuramoyl-L-alanyl-D-glutamate + meso-2,6-Diaminoheptanedioate <=> ADP + Orthophosphate + UDP-N-acetylmuramoyl-L-alanyl-gamma-D-glutamyl-meso-2,6-diaminopimelate (R02788, EC 6.3.2.13). Catalysed by UDP-N-acetylmuramoyl-L-alanyl-D-glutamate--2,6-diaminopimelate ligase: ANTHELSMS3_04275.
- UDP-N-acetylmuramoyl-L-alanyl-gamma-D-glutamyl-meso-2,6-diaminopimelate => UDP-N-acetylmuramoyl-L-alanyl-D-glutamyl-6-carboxy-L-lysyl-D-alanyl-D-alanine. ATP + UDP-N-acetylmuramoyl-L-alanyl-gamma-D-glutamyl-meso-2,6-diaminopimelate + D-Alanyl-D-alanine <=> ADP + Orthophosphate + UDP-N-acetylmuramoyl-L-alanyl-D-glutamyl-6-carboxy-L-lysyl-D-alanyl-D-alanine (R04617, EC 6.3.2.10). Catalysed by UDP-N-acetylmuramoyl-tripeptide--D-alanyl-D-alanine ligase: murF (ANTHELSMS3_04274).
- L-Homoserine <=> L-Aspartate 4-semialdehyde. L-Homoserine + NAD+ <=> L-Aspartate 4-semialdehyde + NADH + H+ (R01773, EC 1.1.1.3). Catalysed by homoserine dehydrogenase: hom (ANTHELSMS3_02631).
- L-Homoserine <=> L-Aspartate 4-semialdehyde. L-Homoserine + NADP+ <=> L-Aspartate 4-semialdehyde + NADPH + H+ (R01775, EC 1.1.1.3). Catalysed by homoserine dehydrogenase: hom.

## Modules complete in this genome
- Lysine biosynthesis, succinyl-DAP pathway, aspartate => lysine (M00016)
